Organism: Danio rerio

Inferred computationally, by protein orthology, from the curated human pathway; names of forms and residue numbers follow that pathway's proteins.

Steps in order:

1. IL21 binds IL21R:JAK1
Inputs: IL21 [extracellular region] + IL21R:JAK1 [plasma membrane]
Outputs: IL21:IL21R:JAK1 [plasma membrane]
Where:
  IL21R:JAK1 = complex of Homologues of IL21R, JAK1
  Homologues of IL21R = any of csf2rb, il21r.1
  IL21:IL21R:JAK1 = complex of IL21, IL21R:JAK1
Evidence (PubMed): 12244150, 24751819, 11418623, 27774606, 12093291, 12517932, 11016959, 12759422
Next: step 2

2. IL21:IL21R:JAK1 binds IL2RG:JAK3
Inputs: IL21:IL21R:JAK1 + IL2RG:JAK3
Outputs: IL21:IL21R:JAK1:IL2RG:JAK3
Location: plasma membrane
Where:
  IL2RG:JAK3 = complex of il2rga, JAK3
  IL21:IL21R:JAK1:IL2RG:JAK3 = complex of IL21:IL21R:JAK1, IL2RG:JAK3
Evidence (PubMed): 11418623, 12093291, 11016959
Follows, from another pathway: IL2RG binds JAK3
Next: step 3

3. IL21 receptor JAK phosphorylation
Inputs: IL21:IL21R:JAK1:IL2RG:JAK3 [plasma membrane] + 2 ATP [cytosol]
Outputs: 2 ADP [cytosol] + IL21:IL21R:p-Y-JAK1:IL2RG:p-Y-JAK3 [plasma membrane]
Where:
  IL21:IL21R:p-Y-JAK1:IL2RG:p-Y-JAK3 = complex of IL2RG:p-Y-JAK3, IL21:IL21R:p-Y-JAK1
  IL2RG:p-Y-JAK3 = complex of il2rga, p-Y-JAK3 (jak3)
  p-Y-JAK3 (jak3): with O4'-phospho-L-tyrosine
  IL21:IL21R:p-Y-JAK1 = complex of IL21, IL21R:p-Y-JAK1
  IL21R:p-Y-JAK1 = complex of Homologues of IL21R, p-Y-JAK1 (jak1)
  p-Y-JAK1 (jak1): with O4'-phospho-L-tyrosine
Evidence (PubMed): 11418623, 12093291
Next: step 4

4. IL21 receptor STAT binding
Inputs: STAT1,STAT3,STAT4,STAT5 [cytosol] + IL21:IL21R:p-Y-JAK1:IL2RG:p-Y-JAK3 [plasma membrane]
Outputs: IL21:IL21R:p-Y-JAK1:IL2RG:p-Y-JAK3:STAT1,STAT3,STAT4,STAT5 [plasma membrane]
Where:
  STAT1,STAT3,STAT4,STAT5 = any of stat1a(2-750), STAT4, STAT5
  STAT5 = any of Homologues of STAT5A, stat5a(1-787)
  Homologues of STAT5A = any of stat6, stat5b(1-794), STAT5A
  IL21:IL21R:p-Y-JAK1:IL2RG:p-Y-JAK3:STAT1,STAT3,STAT4,STAT5 = complex of STAT1,STAT3,STAT4,STAT5, IL21:IL21R:p-Y-JAK1:IL2RG:p-Y-JAK3
Evidence (PubMed): 12244150, 11418623, 27774606, 12093291, 12517932, 12759422
Next: step 5

5. IL21 receptor STAT phosphorylation
Inputs: IL21:IL21R:p-Y-JAK1:IL2RG:p-Y-JAK3:STAT1,STAT3,STAT4,STAT5 [plasma membrane] + 2 ATP [cytosol]
Outputs: IL21:IL21R:p-Y-JAK1:IL2RG:p-Y-JAK3:p-Y701-STAT1,p-Y705-STAT3,p-Y693-STAT4,(p-Y694-STAT5A,p-Y699-STAT5B) [plasma membrane] + 2 ADP [cytosol]
Where:
  IL21:IL21R:p-Y-JAK1:IL2RG:p-Y-JAK3:p-Y701-STAT1,p-Y705-STAT3,p-Y693-STAT4,(p-Y694-STAT5A,p-Y699-STAT5B) = complex of p-Y701-STAT1, p-Y705-STAT3,p-Y693-STAT4,(p-Y694-STAT5A,p-Y699-STAT5B), IL21:IL21R:p-Y-JAK1:IL2RG:p-Y-JAK3
  p-Y701-STAT1, p-Y705-STAT3,p-Y693-STAT4,(p-Y694-STAT5A,p-Y699-STAT5B) = any of phospho-stat1a(1-750) {O4'-phospho-L-tyrosine at 701}, phospho-stat4, (p-Y694-STAT5A,p-Y699-STAT5B)
  phospho-stat4: with O4'-phospho-L-tyrosine at 693
  (p-Y694-STAT5A,p-Y699-STAT5B) = any of Homologues of p-Y694-STAT5A, phospho-stat5a(1-787) {O4'-phospho-L-tyrosine at 699}
  Homologues of p-Y694-STAT5A = any of phospho-stat6(1-794) {O4'-phospho-L-tyrosine at 694}, phospho-stat5b(1-794) {O4'-phospho-L-tyrosine at 694}, phospho-stat5a(1-794) {O4'-phospho-L-tyrosine at 694}
Evidence (PubMed): 12244150, 11418623, 27774606, 12093291, 12517932, 12759422

Members (11): csf2rb, il21, il21r.1, il2rga, jak1, jak3, stat1a, stat4, stat5a, stat5b, stat6

These steps make up the pathway: Interleukin-21 signaling
Reactome R-DRE-9020958; GO: interleukin-21-mediated signaling pathway (GO:0038114)

Parent pathway: Interleukin-2 family signaling

Evidence (PubMed): 12244150, 24751819, 11418623, 27774606, 12093291, 12517932, 11016959, 12759422